# RNA biosynthesis > RNA polymerase II-dependent transcription > transcription elongation > ELONGATOR transcription elongation complex > component ELP2

Organism: Davidia involucrata
Source: MapMan bin assignment (PLAZA 5.0)

Genes assigned to this bin (2):
- Dinv16141
- Dinv31590

Identifier: 15.3.5.2.2
Parent bin: RNA biosynthesis > RNA polymerase II-dependent transcription > transcription elongation > ELONGATOR transcription elongation complex
